Pathway: Protein processing in endoplasmic reticulum - Candida tropicalis
KEGG pathway ctp04141
Organism: Candida tropicalis (Eukaryotes > Fungi > Ascomycetes > Pichiomycetes)
Genes are placed on KEGG's reference pathway by orthology. The organism may not use every step.
Class: Genetic Information Processing > Folding, sorting and degradation

[Interactions and regulation (reference wiring, genes placed by orthology)]
  CTRG_02597 [SEC13]/CTRG_04194 [SEC31] binds CTRG_03847 [SEC23] group (CTRG_03847 [SEC23], CTRG_05081 [SEC23], CTRG_02389 [SEC23], CTRG_03226 [SEC24], CTRG_01189 [SEC24]) and CTRG_02918 [SAR1].
  CTRG_02863 [PREB] activates CTRG_02918 [SAR1].
  CTRG_03354 [ERO1LB] activates CTRG_05206 [PDIA1] group (CTRG_05206 [PDIA1], CTRG_06042 [PDIA6], CTRG_02189 [PDIA6], CTRG_01995 [EPS1]).
  CTRG_01390 [BCAP31] binds CTRG_05573 [SEC61A]/CTRG_04554 [SEC61A]/CTRG_05689 [SEC61G].
  CTRG_04595 [UBXN1_4]/CTRG_00929 [NSFL1C]/CTRG_03778 [UBX2] binds CTRG_04067 [VCP].
  CTRG_04274 [NPLOC4] binds CTRG_04067 [VCP] and CTRG_01346 [UFD1].

[Genes]
  CTRG_05573: protein transport protein SEC61 alpha subunit [K10956]
  CTRG_04554: conserved hypothetical protein [K10956]
  CTRG_05689: protein transport protein SEC61 gamma subunit [K07342]
  CTRG_04794: conserved hypothetical protein [K12275]
  CTRG_00372: hypothetical protein [K09540]
  CTRG_02128: conserved hypothetical protein [K12666]
  CTRG_04572: hypothetical protein [K12667]
  CTRG_02065: dolichyl-diphosphooligosaccharide--protein glycosyltransferase epsilon subunit [K12668]
  CTRG_06110: hypothetical protein [K12669]
  CTRG_02223: conserved hypothetical protein [K12669]
  CTRG_04124: hypothetical protein [K12670]
  CTRG_01981: predicted protein [K00730]
  CTRG_01261: oligosaccharyl transferase STT3 subunit [K07151; EC 2.4.99.18]
  CTRG_04033: conserved hypothetical protein [K01228; EC 3.2.1.106]
  CTRG_03090: conserved hypothetical protein [K14001]
  CTRG_01349: conserved hypothetical protein [K09486]
  CTRG_01299: heat shock 70 kDa protein C precursor [K09490; EC 5.6.1.10]
  CTRG_01939: conserved hypothetical protein [K09523]
  CTRG_02842: hypothetical protein [K14002]
  CTRG_05244: conserved hypothetical protein [K05546; EC 3.2.1.207]
  CTRG_01013: conserved hypothetical protein [K08288]
  CTRG_00306: predicted protein [K08054]
  CTRG_04351: mannosyl-oligosaccharide 1,2-alpha-mannosidase [K23741; EC 3.2.1.209]
  CTRG_01679: conserved hypothetical protein [K10082]
  CTRG_03130: hypothetical protein [K10080]
  CTRG_02863: conserved hypothetical protein [K14003]
  CTRG_02918: GTP-binding protein SAR1 [K07953; EC 3.6.5.-]
  CTRG_02597: protein transport protein SEC13 [K14004]
  CTRG_04194: conserved hypothetical protein [K14005]
  CTRG_03847: protein transport protein SEC23 [K14006]
  CTRG_05081: predicted protein [K14006]
  CTRG_02389: conserved hypothetical protein [K14006]
  CTRG_03226: hypothetical protein [K14007]
  CTRG_01189: conserved hypothetical protein [K14007]
  CTRG_02572: hypothetical protein [K11718; EC 2.4.1.-]
  CTRG_05206: hypothetical protein [K09580; EC 5.3.4.1]
  CTRG_06042: hypothetical protein [K09584; EC 5.3.4.1]
  CTRG_02189: conserved hypothetical protein [K09584; EC 5.3.4.1]
  CTRG_01995: conserved hypothetical protein [K13996; EC 5.3.4.1]
  CTRG_03354: conserved hypothetical protein [K10976; EC 1.8.4.-]
  CTRG_05857: predicted protein [K10088]
  CTRG_01390: conserved hypothetical protein [K14009]
  CTRG_05793: conserved hypothetical protein [K13989]
  CTRG_05448: predicted protein [K13989]
  CTRG_05525: conserved hypothetical protein [K13989]
  CTRG_04595: predicted protein [K24348]
  CTRG_00929: conserved hypothetical protein [K14012]
  CTRG_03778: conserved hypothetical protein [K14013]
  CTRG_04067: cell division control protein 48 [K13525]
  CTRG_04274: conserved hypothetical protein [K14015]
  CTRG_01346: ubiquitin fusion degradation protein 1 [K14016]
  CTRG_03109: heat shock protein SSB1 [K03283]
  CTRG_04728: heat shock protein 70 2 [K03283]
  CTRG_03648: heat shock protein SSA1 [K03283]
  CTRG_05257: conserved hypothetical protein [K09503]
  CTRG_00384: mitochondrial protein import protein MAS5 [K09503]
  CTRG_03078: hypothetical protein [K09503]
  CTRG_05153: conserved hypothetical protein [K09518]
  CTRG_05008: ATP-dependent molecular chaperone HSC82 [K04079]
  CTRG_04273: heat shock protein Hsp88 [K09485]
  CTRG_02938: conserved hypothetical protein [K09562]
  CTRG_03305: conserved hypothetical protein [K14017]
  CTRG_04650: conserved hypothetical protein [K13719; EC 3.1.2.-]
  CTRG_03392: conserved hypothetical protein [K14018]
  CTRG_01276: conserved hypothetical protein [K10839]
  CTRG_02050: conserved hypothetical protein [K04523]
  CTRG_01802: hypothetical protein [K01456; EC 3.5.1.52]
  CTRG_02341: hypothetical protein [K10597; EC 2.3.2.27]
  CTRG_04191: eukaryotic translation initiation factor 2 alpha subunit [K03237]
  CTRG_04146: conserved hypothetical protein [K08852; EC 2.7.11.1, 3.1.26.-]
  CTRG_04997: conserved hypothetical protein [K10661; EC 2.3.2.27]
  CTRG_02458: ubiquitin-conjugating enzyme E2 6 [K04554; EC 2.3.2.23]
  CTRG_05912: ubiquitin-conjugating enzyme E2-18 kDa [K04555; EC 2.3.2.23]
  CTRG_05535: conserved hypothetical protein [K14022]
  CTRG_03010: conserved hypothetical protein [K14023]
  CTRG_00611: conserved hypothetical protein [K10601; EC 2.3.2.27]
  CTRG_05101: predicted protein [K09561; EC 2.3.2.27]
  CTRG_03893: predicted protein [K09561; EC 2.3.2.27]
  CTRG_05864: ubiquitin-conjugating enzyme E2 4 [K06689; EC 2.3.2.23]
  CTRG_02424: RING-box protein 1A [K03868; EC 2.3.2.32]
  CTRG_02143: conserved hypothetical protein [K03347]
  CTRG_04163: suppressor of kinetochore protein 1 [K03094]
